# Photosynthesis > photophosphorylation > ATP synthase complex > peripheral CF1 subcomplex > subunit delta

Organism: Populus trichocarpa
Source: MapMan bin assignment (PLAZA 5.0)

Genes assigned to this bin (2):
- LOC7467447 (ATP synthase subunit delta, chloroplastic)
- LOC18104499 (ATP synthase delta chain, chloroplastic)

Identifier: 1.1.9.2.4
Parent bin: Photosynthesis > photophosphorylation > ATP synthase complex > peripheral CF1 subcomplex
